A KEGG organism pathway
Organism: Macrococcus sp. IME1552 (Prokaryotes > Bacteria > Bacilli > Macrococcus)
Derived from the reference map by orthology, which does not show that the pathway is active here.

## Reactions
L-Tyrosine => L-Tyrosyl-tRNA(Tyr). ATP + L-Tyrosine + tRNA(Tyr) <=> AMP + Diphosphate + L-Tyrosyl-tRNA(Tyr) (R02918, EC 6.1.1.1). Catalysed by tyrosyl-tRNA synthetase: BHM04_01855.
L-Alanine => L-Alanyl-tRNA. ATP + L-Alanine + tRNA(Ala) <=> AMP + Diphosphate + L-Alanyl-tRNA (R03038, EC 6.1.1.7). Catalysed by alanyl-tRNA synthetase: BHM04_02665.
L-Arginine => L-Arginyl-tRNA(Arg). ATP + L-Arginine + tRNA(Arg) <=> AMP + Diphosphate + L-Arginyl-tRNA(Arg) (R03646, EC 6.1.1.19). Catalysed by arginyl-tRNA synthetase: BHM04_08715, BHM04_11655.
L-Asparagine => L-Asparaginyl-tRNA(Asn). ATP + L-Asparagine + tRNA(Asn) <=> AMP + Diphosphate + L-Asparaginyl-tRNA(Asn) (R03648, EC 6.1.1.22). Catalysed by asparaginyl-tRNA synthetase: BHM04_03600.
L-Asparaginyl-tRNA(Asn) => L-Aspartyl-tRNA(Asn). L-Asparaginyl-tRNA(Asn) + L-Glutamate + Orthophosphate + ADP <=> L-Aspartyl-tRNA(Asn) + L-Glutamine + ATP + H2O (R04212, EC 6.3.5.6). Catalysed by aspartyl-tRNA(Asn)/glutamyl-tRNA(Gln) amidotransferase subunit A: gatA (BHM04_00485); aspartyl-tRNA(Asn)/glutamyl-tRNA(Gln) amidotransferase subunit B: BHM04_00490; aspartyl-tRNA(Asn)/glutamyl-tRNA(Gln) amidotransferase subunit C: BHM04_00480.
L-Cysteine => L-Cysteinyl-tRNA(Cys). ATP + L-Cysteine + tRNA(Cys) <=> AMP + Diphosphate + L-Cysteinyl-tRNA(Cys) (R03650, EC 6.1.1.16). Catalysed by cysteinyl-tRNA synthetase: BHM04_11315.
L-Glutamate => L-Glutamyl-tRNA(Gln). ATP + L-Glutamate + tRNA(Gln) <=> AMP + Diphosphate + L-Glutamyl-tRNA(Gln) (R03651, EC 6.1.1.24). Catalysed by nondiscriminating glutamyl-tRNA synthetase: BHM04_11305.
Glutaminyl-tRNA => L-Glutamyl-tRNA(Gln). Glutaminyl-tRNA + L-Glutamate + Orthophosphate + ADP <=> L-Glutamyl-tRNA(Gln) + L-Glutamine + ATP + H2O (R03905, EC 6.3.5.7). Catalysed by aspartyl-tRNA(Asn)/glutamyl-tRNA(Gln) amidotransferase subunit A: gatA; aspartyl-tRNA(Asn)/glutamyl-tRNA(Gln) amidotransferase subunit B: BHM04_00490; aspartyl-tRNA(Asn)/glutamyl-tRNA(Gln) amidotransferase subunit C: BHM04_00480.
Glycine => Glycyl-tRNA(Gly). ATP + Glycine + tRNA(Gly) <=> AMP + Diphosphate + Glycyl-tRNA(Gly) (R03654, EC 6.1.1.14). Catalysed by glycyl-tRNA synthetase: BHM04_02900.
L-Histidine => L-Histidyl-tRNA(His). ATP + L-Histidine + tRNA(His) <=> AMP + Diphosphate + L-Histidyl-tRNA(His) (R03655, EC 6.1.1.21). Catalysed by histidyl-tRNA synthetase: BHM04_02600.
L-Isoleucine => L-Isoleucyl-tRNA(Ile). ATP + L-Isoleucine + tRNA(Ile) <=> AMP + Diphosphate + L-Isoleucyl-tRNA(Ile) (R03656, EC 6.1.1.5). Catalysed by isoleucyl-tRNA synthetase: BHM04_05615.
L-Leucine => L-Leucyl-tRNA. ATP + L-Leucine + tRNA(Leu) <=> AMP + Diphosphate + L-Leucyl-tRNA (R03657, EC 6.1.1.4). Catalysed by leucyl-tRNA synthetase: BHM04_01695.
L-Lysine => L-Lysyl-tRNA. ATP + L-Lysine + tRNA(Lys) <=> AMP + Diphosphate + L-Lysyl-tRNA (R03658, EC 6.1.1.6). Catalysed by lysyl-tRNA synthetase, class II: BHM04_11170.
L-Methionine => L-Methionyl-tRNA. ATP + L-Methionine + tRNA(Met) <=> AMP + Diphosphate + L-Methionyl-tRNA (R03659, EC 6.1.1.10). Catalysed by methionyl-tRNA synthetase: BHM04_03245, BHM04_11030.
L-Methionyl-tRNA + 10-Formyltetrahydrofolate <=> Tetrahydrofolate + N-Formylmethionyl-tRNA (R03940, EC 2.1.2.9). Catalysed by methionyl-tRNA formyltransferase: BHM04_05265, BHM04_11810.
L-Phenylalanine => L-Phenylalanyl-tRNA(Phe). ATP + L-Phenylalanine + tRNA(Phe) <=> AMP + Diphosphate + L-Phenylalanyl-tRNA(Phe) (R03660, EC 6.1.1.20). Catalysed by phenylalanyl-tRNA synthetase alpha chain: BHM04_02270; phenylalanyl-tRNA synthetase beta chain: BHM04_02275.
L-Proline => L-Prolyl-tRNA(Pro). ATP + L-Proline + tRNA(Pro) <=> AMP + Diphosphate + L-Prolyl-tRNA(Pro) (R03661, EC 6.1.1.15). Catalysed by prolyl-tRNA synthetase: BHM04_04945.
L-Serine => L-Seryl-tRNA(Ser). ATP + L-Serine + tRNA(Ser) <=> AMP + Diphosphate + L-Seryl-tRNA(Ser) (R03662, EC 6.1.1.11). Catalysed by seryl-tRNA synthetase: BHM04_10625.
L-Threonine => L-Threonyl-tRNA(Thr). ATP + L-Threonine + tRNA(Thr) <=> AMP + Diphosphate + L-Threonyl-tRNA(Thr) (R03663, EC 6.1.1.3). Catalysed by threonyl-tRNA synthetase: BHM04_02130, BHM04_10445.
L-Tryptophan => L-Tryptophanyl-tRNA(Trp). ATP + L-Tryptophan + tRNA(Trp) <=> AMP + Diphosphate + L-Tryptophanyl-tRNA(Trp) (R03664, EC 6.1.1.2). Catalysed by tryptophanyl-tRNA synthetase: BHM04_07495, BHM04_06395.
L-Valine => L-Valyl-tRNA(Val). ATP + L-Valine + tRNA(Val) <=> AMP + Diphosphate + L-Valyl-tRNA(Val) (R03665, EC 6.1.1.9). Catalysed by valyl-tRNA synthetase: BHM04_02440.
L-Aspartate => L-Aspartyl-tRNA(Asp). tRNA(Asp) + L-Aspartate + ATP <=> L-Aspartyl-tRNA(Asp) + Diphosphate + AMP (R05577, EC 6.1.1.12). Catalysed by aspartyl-tRNA synthetase: BHM04_02605.
L-Glutamate => L-Glutamyl-tRNA(Glu). tRNA(Glu) + L-Glutamate + ATP <=> L-Glutamyl-tRNA(Glu) + Diphosphate + AMP (R05578, EC 6.1.1.24). Catalysed by nondiscriminating glutamyl-tRNA synthetase: BHM04_11305.
L-Serine => L-Seryl-tRNA(Sec). ATP + L-Serine + tRNA(Sec) <=> AMP + Diphosphate + L-Seryl-tRNA(Sec) (R08218, EC 6.1.1.11). Catalysed by seryl-tRNA synthetase: BHM04_10625.

## Other genes on the map
BHM04_00820: tRNA-Ala [K14218]
BHM04_00765: tRNA-Ala [K14218]
BHM04_11215: tRNA-Ala [K14218]
BHM04_00810: tRNA-Arg [K14219]
BHM04_02365: tRNA-Arg [K14219]
BHM04_11205: tRNA-Arg [K14219]
BHM04_01145: tRNA-Asn [K14220]
BHM04_08265: tRNA-Asn [K14220]
BHM04_01185: tRNA-Asn [K14220]
BHM04_00845: tRNA-Asp [K14221]
BHM04_10580: tRNA-Asp [K14221]
BHM04_01165: tRNA-Asp [K14221]
BHM04_00880: tRNA-Cys [K14222]
BHM04_08245: tRNA-Gln [K14223]
BHM04_00875: tRNA-Gln [K14223]
BHM04_08260: tRNA-Glu [K14224]
BHM04_01190: tRNA-Glu [K14224]
BHM04_10585: tRNA-Glu [K14224]
BHM04_12315: tRNA-Glu [K14224]
BHM04_12325: tRNA-Gly [K14225]
BHM04_11195: tRNA-Gly [K14225]
BHM04_00800: tRNA-Gly [K14225]
BHM04_02735: tRNA-Gly [K14225]
BHM04_01180: tRNA-Gly [K14225]
BHM04_01175: tRNA-His [K14226]
BHM04_00870: tRNA-His [K14226]
BHM04_00760: tRNA-Ile [K14227]
BHM04_12335: tRNA-Ile [K14227]
BHM04_00885: tRNA-Leu [K14228]
BHM04_00795: tRNA-Leu [K14228]
BHM04_12320: tRNA-Leu [K14228]
BHM04_00805: tRNA-Leu [K14228]
BHM04_11200: tRNA-Leu [K14228]
BHM04_00790: tRNA-Lys [K14229]
BHM04_11190: tRNA-Lys [K14229]
BHM04_08240: tRNA-Lys [K14229]
BHM04_00840: tRNA-Met [K14230]
BHM04_00830: tRNA-Met [K14230]
BHM04_01160: tRNA-Met [K14230]
BHM04_00825: tRNA-Met [K14230]
BHM04_00850: tRNA-Phe [K14231]
BHM04_01170: tRNA-Phe [K14231]
BHM04_00815: tRNA-Pro [K14232]
BHM04_11210: tRNA-Pro [K14232]
BHM04_00835: tRNA-Ser [K14233]
BHM04_01150: tRNA-Ser [K14233]
BHM04_10900: tRNA-Ser [K14233]
BHM04_01195: tRNA-Ser [K14233]
BHM04_00785: tRNA-Thr [K14234]
BHM04_00855: tRNA-Thr [K14234]
BHM04_11185: tRNA-Thr [K14234]
BHM04_00865: tRNA-Trp [K14235]
BHM04_00860: tRNA-Tyr [K14236]
BHM04_08250: tRNA-Tyr [K14236]
BHM04_00780: tRNA-Val [K14237]
BHM04_11180: tRNA-Val [K14237]
BHM04_08255: tRNA-Val [K14237]

Name of this pathway: Aminoacyl-tRNA biosynthesis - Macrococcus sp. IME1552
KEGG pathway macr00970
Class: Genetic Information Processing > Translation
